Organism: Anoxybacillus suryakundensis. Proteins placed by automatic annotation (unreviewed entries).

Sub-pathway: formate from pyruvate
Step 1 of 1: formate C-acetyltransferase (EC 2.3.1.54). Genes: Ga0061060_105136 (A0A0K6GM11)
  formate + acetyl-CoA = pyruvate + CoA [RHEA:11844]

Pathway: pyruvate fermentation (fermentation) in Anoxybacillus suryakundensis.
